# RNA biosynthesis > transcriptional regulation > WRKY transcription factor activity > transcription factor (WRKY)

Organism: Sequoiadendron giganteum
Source: MapMan bin assignment (PLAZA 5.0)

Genes assigned to this bin (64):
SEGI_00431, SEGI_01322, SEGI_03233, SEGI_03352, SEGI_03514, SEGI_03666, SEGI_04040, SEGI_04597, SEGI_05610, SEGI_06143, SEGI_06226, SEGI_07084, SEGI_07340, SEGI_09242, SEGI_09699, SEGI_10729, SEGI_10769, SEGI_11981, SEGI_12198, SEGI_12821, SEGI_13762, SEGI_14367, SEGI_14586, SEGI_14924, SEGI_15485,
SEGI_16735, SEGI_17068, SEGI_17750, SEGI_18146, SEGI_18715, SEGI_19479, SEGI_20075, SEGI_20157, SEGI_20893, SEGI_21002, SEGI_21224, SEGI_21237, SEGI_21387, SEGI_21579, SEGI_22939, SEGI_23002, SEGI_23690, SEGI_26167, SEGI_27550, SEGI_28147, SEGI_28412, SEGI_29800, SEGI_31610, SEGI_31651, SEGI_32158,
SEGI_33276, SEGI_34103, SEGI_34413, SEGI_34970, SEGI_36431, SEGI_38597, SEGI_38792, SEGI_39214, SEGI_40346, SEGI_40416, SEGI_40518, SEGI_40594, SEGI_41202, SEGI_41574

Identifier: 15.5.22.1
Parent bin: RNA biosynthesis > transcriptional regulation > WRKY transcription factor activity
